Path2Models BMID000000141716: Purine metabolism
Organism: Nanoarchaeum equitans (strain Kin4-M)
23 reactions and 30 genes.
The model assigns no subsystems; reactions are grouped by the KEGG pathway of their KEGG reaction, so a group may be only a fragment of its pathway. Arrows are two-way because the pipeline did not curate directions.

1. 2'-Deoxyadenosine 5'-triphosphate:oxydized-thioredoxin 2'-oxidoreductase (MNXR4645_i), EC 1.17.4.2
   thioredoxin + ATP <-> thioredoxin disulfide + H2O + dATP  (intracellular)
   Genes: NEQ345
   KEGG R02014

2. Deoxyadenosine 5'-triphosphate:DNA deoxynucleotidyltransferase (DNA-directed) (MNXR14582_i), EC 2.7.7.7
   diphosphate(3-) + DNA <-> dATP + DNA  (intracellular)
   Genes: NEQ068 or NEQ240 or NEQ420 or NEQ528
   KEGG R00375

3. ATP:dADP phosphotransferase (MNXR55765_i), EC 2.7.4.6
   ATP + dADP <-> dATP + ADP  (intracellular)
   Genes: NEQ307 or MetaCyc_GJB6_326_MONOMER
   KEGG R01137

4. dATP:pyruvate 2-O-phosphotransferase (MNXR59224_i), EC 2.7.1.40
   pyruvate + dATP <-> H(+) + dADP + phosphoenolpyruvate  (intracellular)
   Genes: NEQ307
   KEGG R01138

5. ATP:dAMP phosphotransferase (MNXR55198_i), EC 2.7.4.11, 2.7.4.3
   dADP + ADP <-> ATP + dAMP  (intracellular)
   Genes: NEQ149
   KEGG R01547

6. 2'-Deoxyadenosine 5'-diphosphate:oxidized-thioredoxin 2'-oxidoreductase (MNXR55886_i), EC 1.17.4.1
   thioredoxin + ADP <-> thioredoxin disulfide + H2O + dADP  (intracellular)
   KEGG R02017

7. 2'-Deoxyguanosine 5'-triphosphate:oxydized-thioredoxin 2'-oxidoreductase (MNXR4647_i), EC 1.17.4.2
   thioredoxin + GTP <-> thioredoxin disulfide + H2O + dGTP(3-)  (intracellular)
   Genes: NEQ345
   KEGG R02020

8. ATP:dGDP phosphotransferase (MNXR55762_i), EC 2.7.4.6
   H(+) + ATP + dGDP <-> dGTP(3-) + ADP  (intracellular)
   Genes: NEQ307 or MetaCyc_GJB6_326_MONOMER
   KEGG R01857

9. Deoxyguanosine 5'-triphosphate:DNA deoxynucleotidyltransferase (DNA-directed) (MNXR14583_i), EC 2.7.7.7
   diphosphate(3-) + DNA <-> dGTP(3-) + DNA  (intracellular)
   Genes: NEQ068 or NEQ240 or NEQ420 or NEQ528
   KEGG R00376

10. dGTP:pyruvate 2-O-phosphotransferase (MNXR59293_i), EC 2.7.1.40
   pyruvate + dGTP(3-) <-> H(+) + dGDP + phosphoenolpyruvate  (intracellular)
   Genes: NEQ307
   KEGG R01858

11. ATP:pyruvate 2-O-phosphotransferase (MNXR4545_i), EC 2.7.1.40
   pyruvate + ATP <-> H(+) + ADP + phosphoenolpyruvate  (intracellular)
   Genes: NEQ307 or NEQ406
   KEGG R00200

12. GTP:pyruvate 2-O-phosphotransferase (MNXR59149_i), EC 2.7.1.40
   H(+) + pyruvate + GTP <-> H(+) + GDP(2-) + phosphoenolpyruvate  (intracellular)
   Genes: NEQ307
   KEGG R00430

13. ATP:GDP phosphotransferase (MNXR55757_i), EC 2.7.4.6, 2.7.4.8
   H(+) + GTP + ADP <-> ATP + GDP(2-)  (intracellular)
   Genes: NEQ307 or MetaCyc_GJB6_326_MONOMER
   KEGG R00330

14. GTP phosphohydrolase (MNXR55786_i), EC 3.6.1.15, 3.6.1.3, 3.6.1.5, 3.6.5.-, 3.6.5.1, 3.6.5.2, 3.6.5.3, 3.6.5.4, 3.6.5.5, 3.6.5.6, 3.6.5.n1
   H(+) + H2O + GTP <-> H(+) + GDP(2-) + phosphate  (intracellular)
   Genes: MetaCyc_GJB6_90_MONOMER
   KEGG R00335

15. IMP:L-aspartate ligase (GDP-forming) (MNXR54990_i), EC 6.3.4.4
   H(+) + IMP(2-) + L-aspartate(1-) + GTP <-> 2 H(+) + GDP(2-) + N(6)-(1,2-dicarboxylatoethyl)-AMP(4-) + phosphate  (intracellular)
   KEGG R01135

16. N6-(1,2-dicarboxyethyl)AMP AMP-lyase (fumarate-forming) (MNXR514_i), EC 4.3.2.2
   AMP + fumarate(2-) <-> N(6)-(1,2-dicarboxylatoethyl)-AMP(4-)  (intracellular)
   KEGG R01083

17. ATP:ADP phosphatransferase (MNXR883_i), EC 2.4.2.12, 2.7.4.6, 3.6.4.10
   ATP + ADP <-> ATP + ADP  (intracellular)
   Genes: NEQ307
   KEGG R00124

18. ATP:AMP phosphotransferase (MNXR479_i), EC 2.7.4.3
   AMP + ATP <-> 2 ADP  (intracellular)
   Genes: NEQ149
   KEGG R00127

19. ATP:IDP phosphotransferase (MNXR55766_i), EC 2.7.4.6
   H(+) + ATP + IDP <-> ITP(3-) + ADP  (intracellular)
   Genes: NEQ307
   KEGG R00722

20. ATP:dIDP phosphotransferase (MNXR55758_i), EC 2.7.4.6
   dIDP + ATP <-> dITP + ADP  (intracellular)
   Genes: NEQ307
   KEGG R03530

21. ATP phosphohydrolase (MNXR892_i), EC 3.6.3.6
   H2O + ATP <-> H(+) + ADP + phosphate  (intracellular)
   Genes: NEQ103 or NEQ166 or NEQ217 or NEQ263 or NEQ410 or MetaCyc_GJB6_62_MONOMER
   KEGG R00086

22. ATP:polynucleotide adenylyltransferase (MNXR59150_i), EC 2.7.7.19, 2.7.7.48, 2.7.7.6
   ATP + A 3'-phosphopolynucleotide <-> diphosphate(3-) + A 3'-phosphopolynucleotide  (intracellular)
   Genes: NEQ156 or NEQ173 or NEQ182 or NEQ231 or NEQ338 or NEQ370 or NEQ411 or NEQ427 or NEQ452 or NEQ503 or NEQ507 or NEQ652 or NEQ654 or NEQ377
   KEGG R00435

23. GTP:RNA guanylyltransferase (DNA-directed) (MNXR59156_i), EC 2.7.7.48, 2.7.7.6
   A 3'-phosphopolynucleotide + GTP <-> diphosphate(3-) + A 3'-phosphopolynucleotide  (intracellular)
   Genes: NEQ156 or NEQ173 or NEQ182 or NEQ231 or NEQ338 or NEQ370 or NEQ411 or NEQ427 or NEQ452 or NEQ503 or NEQ507 or NEQ652 or NEQ654 or NEQ377
   KEGG R00441

Genes: NEQ156, NEQ173, NEQ182, NEQ231, NEQ338, NEQ370, NEQ411, NEQ427, NEQ452, NEQ503, NEQ507, NEQ652, NEQ654, NEQ377, NEQ345, NEQ068, NEQ240, NEQ420, NEQ528, NEQ307, MetaCyc_GJB6_326_MONOMER, NEQ149, NEQ103, NEQ166, NEQ217, NEQ263, NEQ410, MetaCyc_GJB6_62_MONOMER, NEQ406, MetaCyc_GJB6_90_MONOMER